Organism: Fragaria vesca
Source: MapMan bin assignment (PLAZA 5.0)

Genes assigned to this bin (2):
- FvH4_2g16451
- FvH4_2g31430

MapMan bin: Lipid metabolism > glycerolipid biosynthesis > phosphatidylethanolamine > mitochondrial phosphatidylserine decarboxylation pathway > phosphatidylserine-transfer-dependent route > UPS2-Mdm35 phospholipid transfer complex > component Mdm35
Identifier: 5.2.4.3.1.1.2
Parent bin: Lipid metabolism > glycerolipid biosynthesis > phosphatidylethanolamine > mitochondrial phosphatidylserine decarboxylation pathway > phosphatidylserine-transfer-dependent route > UPS2-Mdm35 phospholipid transfer complex
